L-arginine biosynthesis in Sphingomonas chungangi

Class: Amino-acid biosynthesis. Proteins placed by automatic annotation (unreviewed entries).

Sub-pathway: N(2)-acetyl-L-ornithine from L-glutamate
Step 1 of 4: amino-acid N-acetyltransferase (EC 2.3.1.1); glutamate N-acetyltransferase (EC 2.3.1.35). Genes: argJ (HZF05_19485, A0A838LBM9)
  L-glutamate + acetyl-CoA = N-acetyl-L-glutamate + CoA + H(+) [RHEA:24292]
  N(2)-acetyl-L-ornithine + L-glutamate = N-acetyl-L-glutamate + L-ornithine [RHEA:15349]
Step 2 of 4: acetylglutamate kinase (EC 2.7.2.8). Genes: argB (HZF05_14920, A0A838L8M4)
  N-acetyl-L-glutamate + ATP = N-acetyl-L-glutamyl 5-phosphate + ADP [RHEA:14629]
Step 3 of 4: N-acetyl-gamma-glutamyl-phosphate reductase (EC 1.2.1.38). Genes: argC (HZF05_04205, A0A838L1P4)
  N-acetyl-L-glutamate 5-semialdehyde + phosphate + NADP(+) = N-acetyl-L-glutamyl 5-phosphate + NADPH + H(+) [RHEA:21588]
Step 4 of 4: acetylornithine transaminase (EC 2.6.1.11). Genes: argD (HZF05_17500, A0A838LBB7)
  N(2)-acetyl-L-ornithine + 2-oxoglutarate = N-acetyl-L-glutamate 5-semialdehyde + L-glutamate [RHEA:18049]

Sub-pathway: carbamoyl phosphate from bicarbonate
Step 1 of 1: carbamoyl-phosphate synthase (glutamine-hydrolyzing) (EC 6.3.5.5). Genes: carA (HZF05_19250, A0A838L9X0)
  hydrogencarbonate + L-glutamine + 2 ATP + H2O = carbamoyl phosphate + L-glutamate + 2 ADP + phosphate + 2 H(+) [RHEA:18633]
  L-glutamine + H2O = L-glutamate + NH4(+) [RHEA:15889]
Step 1 of 1: carbamoyl-phosphate synthase (glutamine-hydrolyzing) (EC 6.3.5.5); carbamoyl-phosphate synthase (ammonia) (EC 6.3.4.16). Genes: carB (HZF05_19240, A0A838LAD3)
  hydrogencarbonate + L-glutamine + 2 ATP + H2O = carbamoyl phosphate + L-glutamate + 2 ADP + phosphate + 2 H(+) [RHEA:18633]
  hydrogencarbonate + NH4(+) + 2 ATP = carbamoyl phosphate + 2 ADP + phosphate + 2 H(+) [RHEA:18029]

Sub-pathway: L-arginine from L-ornithine and carbamoyl phosphate
Step 2 of 3: argininosuccinate synthase (EC 6.3.4.5). Genes: argG (HZF05_14865, A0A838LB50)
  L-citrulline + L-aspartate + ATP = 2-(N(omega)-L-arginino)succinate + AMP + diphosphate + H(+) [RHEA:10932]
Step 3 of 3: argininosuccinate lyase (EC 4.3.2.1). Genes: argH (HZF05_15380, A0A838LD99)
  2-(N(omega)-L-arginino)succinate = fumarate + L-arginine [RHEA:24020]
